Organism: Halanaerobium saccharolyticum subsp. saccharolyticum DSM 6643. Proteins placed by automatic annotation (unreviewed entries).

Sub-pathway: formate from formaldehyde (H(4)MPT route)
Step 3 of 5: methenyltetrahydromethanopterin cyclohydrolase (EC 3.5.4.27). Genes: mch (HSACCH_00537, M5DXY0)
  5,10-methenyl-5,6,7,8-tetrahydromethanopterin + H2O = N(5)-formyl-5,6,7,8-tetrahydromethanopterin + H(+) [RHEA:19053]
Step 4 of 5: formylmethanofuran--tetrahydromethanopterin N-formyltransferase (EC 2.3.1.101). Genes: ffsA (HSACCH_00535, M5DYM8)
  N-formylmethanofuran + 5,6,7,8-tetrahydromethanopterin + H(+) = N(5)-formyl-5,6,7,8-tetrahydromethanopterin + methanofuran [RHEA:18061]

Pathway: formaldehyde degradation (one-carbon metabolism) in Halanaerobium saccharolyticum subsp. saccharolyticum DSM 6643.
